Organism: Cucumis sativus
Source: MapMan bin assignment (MapMan store resource 536)

Genes assigned to this bin (1):
- csav3_5g039350

MapMan bin: Photosynthesis > photophosphorylation > photosystem II > LHC-II complex > component LHCb5
Identifier: 1.1.1.1.3
Parent bin: Photosynthesis > photophosphorylation > photosystem II > LHC-II complex
